RNA degradation - Paulownia witches'-broom phytoplasma
KEGG pathway pwp03018
Organism: Paulownia witches'-broom phytoplasma (Prokaryotes > Bacteria > Mycoplasmatota > Phytoplasma)
The steps and any description are KEGG's general ones. This genome's genes are matched to them by orthology.
Class: Genetic Information Processing > Folding, sorting and degradation

Genes:
  eno (HGD80_00450): phosphopyruvate hydratase [K01689; EC 4.2.1.11]
  HGD80_00275: polyribonucleotide nucleotidyltransferase [K00962; EC 2.7.7.8]
  HGD80_02350: DEAD/DEAH box helicase [K05592; EC 5.6.2.7]
  rny (HGD80_00395): ribonuclease Y [K18682; EC 3.1.-.-]
  HGD80_01985: ribonuclease J [K12574; EC 3.1.-.-]
  HGD80_02020: ribonuclease J [K12574; EC 3.1.-.-]
  HGD80_00435: 6-phosphofructokinase [K00850; EC 2.7.1.11]
  dnaK (HGD80_02235): molecular chaperone DnaK [K04043]
  groL (HGD80_04120): chaperonin GroEL [K04077; EC 5.6.1.7]
